One subsystem of EMBL GEMs Sandaracinus amylolyticus DSM 53668, a genome-scale metabolic model of Sandaracinus amylolyticus DSM 53668: 87 reactions and 81 genes.
The model file names no subsystems; reactions are grouped by the subsystem or pathway that their identifiers have in BiGG, VMH, KEGG or MetaCyc, so a group may be only a fragment of its pathway.

- H+ + NADH + 2-Dehydro-D-gluconate → D-Gluconate + NAD+ in the cytosol. 2-dehydro-D-gluconate reductase (NADH), encoded by WP_053238272.1.
- ATP + D-Gluconate → 6-Phospho-D-gluconate + ADP + H+ in the cytosol. Gluconokinase (EC 2.7.1.12), encoded by WP_083457047.1.
- H+ + NADPH + 2-Dehydro-D-gluconate → D-Gluconate + NADP+ in the cytosol. 2-dehydro-D-gluconate reductase (NADPH) (EC 1.1.1.215), encoded by WP_053238272.1.
- H2O + 2-Hydroxyhepta-2-4-dienedioate → 2,4-Dihydroxyhept-2-enedioate in the cytosol. 2hh24dd hydratase, encoded by WP_083458627.1.
- 2,4-Dihydroxyhept-2-enedioate → Pyruvate + Succinic semialdehyde in the cytosol. 2,4-dihydroxyhept-2-ene-1,7-dioic acid aldolase (EC 4.1.2.52), no gene assigned.
- Methylisocitrate ⇌ Pyruvate + Succinate in the cytosol. Methylisocitrate lyase (EC 4.1.3.30), encoded by WP_053233582.1.
- N-acetylmuramate 6-phosphate + H2O → N-Acetyl-D-glucosamine 6-phosphate + D-Lactate in the cytosol. N-acetylmuramate 6-phosphate hydrolase (EC 4.2.1.126), no gene assigned.
- N-Acetyl-D-mannosamine 6-phosphate ⇌ N-Acetyl-D-glucosamine 6-phosphate in the cytosol. N-acetylmannosamine 6-phosphate epimerase (EC 5.1.3.9), no gene assigned.
- N-Acetylneuraminate → N-Acetyl-D-mannosamine + Pyruvate in the cytosol. N-Acetylneuraminate lyase (EC 4.1.3.3), no gene assigned.
- N-Acetyl-D-mannosamine + ATP → N-Acetyl-D-mannosamine 6-phosphate + ADP + H+ in the cytosol. N-acetyl-D-mannosamine kinase (EC 2.7.1.60), encoded by WP_075097523.1.
- Methanol + NAD+ ⇌ Formaldehyde + H+ + NADH in the cytosol. Alcohol dehydrogenase (methanol) (EC 1.1.1.244), encoded by WP_053231748.1.
- D-Glyceraldehyde + H+ + NADH ⇌ Glycerol + NAD+ in the cytosol. Alcohol dehydrogenase (glycerol) (EC 1.1.1.72), encoded by WP_053230545.1.
- Glycerol + NAD+ → Dihydroxyacetone + H+ + NADH in the cytosol. Glycerol dehydrogenase (EC 1.1.1.6), no gene assigned.
- ATP + Glycerol → ADP + Glycerol 3-phosphate + H+ in the cytosol. Glycerol kinase (EC 2.7.1.30), encoded by WP_053232653.1.
- Glycerol 3-phosphate + NADP+ ⇌ Dihydroxyacetone phosphate + H+ + NADPH in the cytosol. Glycerol-3-phosphate dehydrogenase (NADP) (EC 1.1.1.94), encoded by WP_053233231.1 or WP_053235680.1.
- NAD+ + Butanol ⇌ Butanal + H+ + NADH in the cytosol. Alcohol dehydrogenase (butanol) (EC 1.1.1, 1.1.1.-), no gene assigned.
- Butanal + H2O + NAD+ → Butyrate (n-C4:0) + 2 H+ + NADH in the cytosol. Aldehyde dehydrogenase (butanal, NAD), encoded by WP_053232641.1 or WP_083458515.1.
- Allantoate + 2 H+ + 2 H2O → CO2 + 2 Ammonium + (-)-Ureidoglycolate in the cytosol. Allantoate amidohydrolase (EC 3.5.3.9), encoded by WP_053236460.1 or WP_053236462.1.
- D Arabinose ⇌ D-Ribulose in the cytosol. L-fucose isomerase (EC 5.3.1.3), encoded by WP_053238859.1.
- L-Arginine + H2O → L-Citrulline + Ammonium in the cytosol. Arginine deiminase (EC 3.5.3.6), encoded by WP_083458376.1.
- H2O + Cyclic diguanosine monophosphate → H+ + 5-Phosphoguanylyl(3->5)guanosine in the cytosol. 3,5-cyclic-nucleotide phosphodiesterase, encoded by WP_053231318.1 or WP_053231513.1 or WP_053231962.1 or WP_053233533.1 or WP_053237101.1 or WP_083457234.1 or WP_083458414.1.
- D-tartrate → H2O + Oxaloacetate in the cytosol. D(-)-tartrate dehydratase (EC 4.2.1.81), encoded by WP_053234739.1 or WP_053234814.1.
- H2O + Oxaloacetate + Propanoyl-CoA → 2-Methylcitrate + CoA + H+ in the cytosol. 2-methylcitrate synthase (EC 2.3.3.5), encoded by WP_075097670.1.
- 2-Methylcitrate → Cis-2-Methylaconitate + H2O in the cytosol. 2-methylcitrate dehydratase (EC 4.2.1.79), no gene assigned.
- Cis-2-Methylaconitate + H2O ⇌ Methylisocitrate in the cytosol. 2-methylisocitrate dehydratase (EC 4.2.1.99), encoded by WP_053233440.1.
- H2O + Sucrose 6-phosphate → D-Fructose + D-Glucose 6-phosphate in the cytosol. Beta-fructofuranosidase (EC 3.2.1.26), encoded by WP_053231675.1.
- ATP + D-Fructose → ADP + D-Fructose 6-phosphate + H+ in the cytosol. Hexokinase (D-fructose:ATP) (EC 2.7.1.4), encoded by WP_053232953.1.
- D-Mannose 6-phosphate ⇌ D-Fructose 6-phosphate in the cytosol. Mannose-6-phosphate isomerase (EC 5.3.1.8), encoded by WP_053231425.1 or WP_053233030.1 or WP_083457531.1.
- D-Glucose 1-phosphate ⇌ D-Glucose 6-phosphate in the cytosol. Phosphoglucomutase (EC 5.4.2.5), encoded by WP_053230516.1 or WP_053236833.1.
- D-Glucose 6-phosphate + UDPglucose → H+ + Alpha,alpha'-Trehalose 6-phosphate + UDP in the cytosol. Alpha,alpha-trehalose-phosphate synthase (UDP-forming) (EC 2.4.1.15), encoded by WP_053233716.1 or WP_053235878.1.
- H2O + Alpha,alpha'-Trehalose 6-phosphate → D-Glucose 6-phosphate + D-Glucose in the cytosol. Trehalose-6-phosphate hydrolase (EC 3.2.1.93), encoded by WP_053236676.1 or WP_053238684.1.
- H2O + Alpha,alpha'-Trehalose 6-phosphate → Phosphate + Trehalose in the cytosol. Trehalose-phosphatase (EC 3.1.3.12), encoded by WP_053233716.1.
- Trehalose ⇌ Maltose in the cytosol. Maltose trehalose isomerase (EC 5.4.99.16), encoded by WP_053231273.1 or WP_075097441.1.
- Maltose + Maltotriose → D-Glucose + Maltotetraose in the cytosol. Amylomaltase (maltotriose) (EC 2.4.1.25), encoded by WP_053235702.1.
- Maltose + Maltotetraose → D-Glucose + Maltopentaose in the cytosol. Amylomaltase (maltotetraose) (EC 2.4.1.25), encoded by WP_053235702.1.
- Maltose + Maltopentaose → D-Glucose + Maltohexaose in the cytosol. Amylomaltase (maltopentaose) (EC 2.4.1.25), encoded by WP_053235702.1.
- Maltose + Maltohexaose → D-Glucose + Maltoheptaose in the cytosol. Amylomaltase (maltohexaose) (EC 2.4.1.25), encoded by WP_053235702.1.
- H2O + Maltoheptaose → D-Glucose + Maltohexaose in the cytosol. Maltodextrin glucosidase (maltoheptaose) (EC 3.2.1.20), encoded by WP_053231046.1 or WP_053236676.1.
- H2O + Maltohexaose → D-Glucose + Maltopentaose in the cytosol. Maltodextrin glucosidase (maltohexaose) (EC 3.2.1.20), encoded by WP_053231046.1 or WP_053236676.1.
- H2O + Maltopentaose → D-Glucose + Maltotetraose in the cytosol. Maltodextrin glucosidase (maltopentaose) (EC 3.2.1.74), encoded by WP_053231046.1 or WP_053236676.1.
- H2O + Maltotetraose → D-Glucose + Maltotriose in the cytosol. Maltodextrin glucosidase (maltotetraose), encoded by WP_053231046.1 or WP_053236676.1.
- H2O + Maltotriose → D-Glucose + Maltose in the cytosol. Maltodextrin glucosidase (maltotriose) (EC 3.2.1.20), encoded by WP_053231046.1 or WP_053236676.1.
- Maltotetraose → Maltosyltrehalose in the cytosol. Maltooligosyltrehalose synthase (maltotetraose), encoded by WP_083457629.1.
- H2O + Maltosyltrehalose → Maltose + Trehalose in the cytosol. Maltooligosyltrehalose trehalohydrolase (maltosyltrehalose), encoded by WP_075097684.1.
- Maltopentaose → Maltotriosyltrehalose in the cytosol. Maltooligosyltrehalose synthase (maltopentaose), encoded by WP_083457629.1.
- H2O + Maltotriosyltrehalose → Maltotriose + Trehalose in the cytosol. Maltooligosyltrehalose trehalohydrolase (maltotriosyltrehalose), encoded by WP_075097684.1.
- Maltoheptaose + Phosphate ⇌ D-Glucose 1-phosphate + Maltohexaose in the cytosol. Maltodextrin phosphorylase (maltoheptaose) (EC 2.4.1.1), no gene assigned.
- Alpha-D-Galactose 1-phosphate + UDPglucose ⇌ D-Glucose 1-phosphate + UDPgalactose in the cytosol. UDPglucose--hexose-1-phosphate uridylyltransferase (EC 2.7.7.12), encoded by WP_053231077.1.
- UDPglucose ⇌ UDPgalactose in the cytosol. UDPglucose 4-epimerase (EC 5.1.3.2), encoded by WP_053233215.1 or WP_053234303.1 or WP_053234439.1 or WP_053236476.1 or WP_053238700.1 or WP_053238980.1 or WP_083457081.1.
- Maltohexaose → Maltotetraosyltrehalose in the cytosol. Maltooligosyltrehalose synthase (maltohexaose), encoded by WP_083457629.1.
- H2O + Maltotetraosyltrehalose → Maltotetraose + Trehalose in the cytosol. Maltooligosyltrehalose trehalohydrolase (maltotetraosyltrehalose), encoded by WP_075097684.1.
- Maltoheptaose → Maltopentaosyltrehalose in the cytosol. Maltooligosyltrehalose synthase (maltoheptaose), encoded by WP_083457629.1.
- H2O + Maltopentaosyltrehalose → Maltopentaose + Trehalose in the cytosol. Maltooligosyltrehalose trehalohydrolase (maltopentaosyltrehalose), encoded by WP_075097684.1.
- Formyl-CoA + Oxalate ⇌ Formate + Oxalyl-CoA in the cytosol. Formyl-CoA Transferase (EC 2.8.3.16), encoded by WP_053235083.1.
- ATP + D-Fructose 1-phosphate → ADP + D-Fructose 1,6-bisphosphate + H+ in the cytosol. Fructose-1-phosphate kinase (EC 2.7.1.56), no gene assigned.
- H2O + Melibiose → D-Galactose + D-Glucose in the cytosol. A-galactosidase (melibiose) (EC 3.2.1.22), no gene assigned.
- ATP + D-Galactose ⇌ ADP + Alpha-D-Galactose 1-phosphate + H+ in the cytosol. Galactokinase (EC 2.7.1.6), encoded by WP_083457147.1.
- Hydroxypyruvate ⇌ 2-Hydroxy-3-oxopropanoate in the cytosol. Hydroxypyruvate isomerase (EC 5.3.1.22), no gene assigned.
- 2-Hydroxy-3-oxopropanoate + H+ + NADH ⇌ (R)-Glycerate + NAD+ in the cytosol. Tartronate semialdehyde reductase (EC 1.1.1.60), encoded by WP_053232326.1.
- H+ + Hydroxypyruvate + NADH → (R)-Glycerate + NAD+ in the cytosol. Hydroxypyruvate reductase (NADH) (EC 1.1.1.81), encoded by WP_053232231.1 or WP_053238272.1.
- H+ + Hydroxypyruvate + NADPH → (R)-Glycerate + NADP+ in the cytosol. Hydroxypyruvate reductase (NADPH) (EC 1.1.1.81), encoded by WP_053238272.1.
- H2O + Lactose → D-Galactose + D-Glucose in the cytosol. B-galactosidase (EC 3.2.1.23), encoded by WP_053231254.1.
- H2O + L-Lactaldehyde + NAD+ → 2 H+ + L-Lactate + NADH in the cytosol. Lactaldehyde dehydrogenase (EC 1.2.1.22), encoded by WP_053230545.1 or WP_053232641.1 or WP_083458515.1.
- H+ + L-Lactaldehyde + NADH ⇌ (S)-Propane-1,2-diol + NAD+ in the cytosol. Lacaldehyde reductase (S-propane-1,2-diol forming) (EC 1.1.1.77), encoded by WP_053239103.1.
- D-Malate + NAD+ → CO2 + NADH + Pyruvate in the cytosol. Malate decarboxylating oxidoreductase (decarboxylating) (EC 1.1.1.83), encoded by WP_053231886.1.
- Succinyl-CoA → (S)-Methylmalonyl-CoA in the cytosol. Methylmalonyl-CoA mutase, encoded by WP_053234875.1.
- (R)-Methylmalonyl-CoA ⇌ (S)-Methylmalonyl-CoA in the cytosol. Methylmalonyl-CoA epimerase (EC 5.1.99.1), encoded by WP_053235502.1.
- Succinyl-CoA → (R)-Methylmalonyl-CoA in the cytosol. Methylmalonyl-CoA mutase (EC 5.4.99.2), encoded by WP_053231511.1 or WP_053234875.1 or (WP_053234024.1 and WP_053234027.1).
- ATP + CoA + Phenylacetic acid → AMP + Phenylacetyl-CoA + Diphosphate in the cytosol. Phenylacetate-CoA ligase (EC 6.2.1.30), encoded by WP_053234329.1.
- H+ + NADPH + O2 + Phenylacetyl-CoA → H2O + NADP+ + Ring 1,2-epoxyphenylacetyl-CoA in the cytosol. Ring 1,2-phenylacetyl-CoA epoxidase (NADPH), no gene assigned.
- Ring 1,2-epoxyphenylacetyl-CoA ⇌ 2-oxepin-2(3H)-ylideneacetyl-CoA in the cytosol. Ring 1,2-epoxyphenylacetyl-CoA isomerase (oxepin-CoA forming), encoded by WP_053234601.1.
- 2-oxepin-2(3H)-ylideneacetyl-CoA + 2 H2O + NADP+ → 3-oxo-5,6-dehydrosuberyl-CoA + 2 H+ + NADPH in the cytosol. Oxepin-CoA hydrolase/ 3-oxo-5,6-dehydrosuberyl-CoA semialdehyde dehydrogenase (NADP+), encoded by WP_053235350.1.
- 3-oxo-5,6-dehydrosuberyl-CoA + CoA → 2,3-dehydroadipyl-CoA + Acetyl-CoA in the cytosol. 3-oxo-5,6-dehydrosuberyl-CoA thiolase (EC 2.3.1.223), encoded by WP_053234601.1 and WP_053239067.1.
- 2,3-dehydroadipyl-CoA + H2O ⇌ (3S)-3-Hydroxyadipyl-CoA in the cytosol. 2,3-dehydroadipyl-CoA hydratase (EC 4.2.1.17), encoded by WP_053232103.1 or WP_053232988.1 or WP_053233799.1.
- (3S)-3-Hydroxyadipyl-CoA + NAD+ ⇌ H+ + NADH + 3-Oxoadipyl-CoA in the cytosol. 3-hydroxyadipyl-CoA dehydrogenase (NAD+) (EC 1.1.1.35), no gene assigned.
- 2-Phosphoglycolate + H2O → Glycolate + Phosphate in the cytosol. Phosphoglycolate phosphatase (EC 3.1.3.18), encoded by WP_053236830.1 or WP_053236833.1 or WP_053238819.1.
- D-Mannose 1-phosphate ⇌ D-Mannose 6-phosphate in the cytosol. Phosphomannomutase (EC 5.4.2.8), encoded by WP_053233846.1 or WP_053235717.1 or WP_083457531.1.
- 2-Deoxy-D-ribose 1-phosphate ⇌ 2-Deoxy-D-ribose 5-phosphate in the cytosol. Phosphopentomutase 2 (deoxyribose) (EC 5.4.2.7), no gene assigned.
- 2-Deoxy-D-ribose 5-phosphate → Acetaldehyde + Glyceraldehyde 3-phosphate in the cytosol. Deoxyribose-phosphate aldolase (EC 4.1.2.4), encoded by WP_053233575.1.
- Acetaldehyde + H2O + NAD+ → Acetate + 2 H+ + NADH in the cytosol. Aldehyde dehydrogenase (acetaldehyde, NAD) (EC 1.2.1.5), encoded by WP_053232641.1 or WP_053238275.1 or WP_053238456.1 or WP_083458515.1.
- Acetaldehyde + H2O + NADP+ → Acetate + 2 H+ + NADPH in the cytosol. Aldehyde dehydrogenase (acetaldehyde, NADP) (EC 1.2.1.5), encoded by WP_083458515.1.
- H2O + Sucrose → D-Fructose + D-Glucose in the cytosol. Sucrose hydrolyzing enzyme (EC 3.2.1.48), encoded by WP_053231675.1 or WP_053236676.1.
- H2O + UDPglucose → D-Glucose 1-phosphate + 2 H+ + UMP in the periplasm. UDPglucose pyrophosphohydrolase (EC 3.6.1.9), encoded by WP_083458134.1.
- 4-Methyl-2-oxopentanoate + CoA + Ferredoxin (oxidized form 4:2) ⇌ CO2 + H+ + Isovaleryl-CoA + Ferredoxin (reduced form 4:2) in the cytosol. 4-methyl-2-oxopentaoate dehydrogenase (ferredoxin), no gene assigned.
- ATP + CoA + Propionate (n-C3:0) → ADP + Phosphate + Propanoyl-CoA in the cytosol. Acetate-CoA ligase (ADP-forming) (EC 6.2.1.13), encoded by WP_053238085.1.
- Phosphate + Propanoyl-CoA → CoA + Propanoyl phosphate in the cytosol. Phosphate acetyltransferase (EC 2.3.1.8), no gene assigned.
- ADP + Propanoyl phosphate ⇌ ATP + Propionate (n-C3:0) in the cytosol. Propionate kinase (EC 2.7.2.15), encoded by WP_053238604.1.

Subsystem: Alternate Carbon Metabolism